Drug metabolism - other enzymes in Virgibacillus doumboii
Subsystem of 2697503.3 (emmamglass/ProbioticsAndWomensHealth), a genome-scale metabolic model of Virgibacillus doumboii. It holds 9 reactions and 12 genes.
The model file names no subsystems; reactions are grouped by the subsystem or pathway that their identifiers have in BiGG, VMH, KEGG or MetaCyc, so a group may be only a fragment of its pathway.
Gene identifiers with a prefix, such as sagp:V193_04415, appear to be sequence matches in KEGG and can belong to other species.

reaction | equation | compartment | EC | gene rule | PMID
5'-deoxy-5-fluorocytidine aminohydrolase | 5'-Deoxy-5-fluorocytidine + H2O + H+ <=> Doxifluridine + NH3 | cytosol | 3.5.4.5 | sagp:V193_04415 or lao:AOX59_04495 | -
6-Methylthiopurine 5'-Monophosphate Ribonucleotide:Diphosphate Phospho-D-Ribosyltransferase | 6-Methylmercaptopurine + PRPP <=> 6-Methylthioinosine-5'-monophosphate + PPi + H+ | cytosol | 2.4.2.8 | vil:CFK37_05745 | -
6-Thioinosine 5'-Monophosphate:Diphosphate Phospho-D-Ribosyltransferase | Mercaptopurine + PRPP <=> 6-Thioinosine 5'-monophosphate + PPi + H+ | cytosol | 2.4.2.8 | vil:CFK37_05745 | -
6-thioinosine 5'-monophosphate:NAD+ oxidoreductase | 6-Thioinosine 5'-monophosphate + H2O + NAD <=> 6-Thioxanthine 5'-monophosphate + NADH + H+ | cytosol | 1.1.1.205 | vil:CFK37_06095 or dun:FDZ78_11350 or mja:MJ_1616 or mif:Metin_1180 | -
6-Thioxanthine 5'-Monophosphate:L-Glutamine Amido-Ligase (Amp-Forming) | H2O + ATP + L-Glutamine + 6-Thioxanthine 5'-monophosphate <=> 6-Thioguanosine monophosphate + PPi + AMP + L-Glutamate + 3 H+ | cytosol | 6.3.5.2 | lsz:JCM16776_0247 or vhl:BME96_02705 | -
6-Thioguanosine Monophosphate:Diphosphate Phospho-D-Ribosyltransferase | Thioguanine + PRPP <=> 6-Thioguanosine monophosphate + PPi + H+ | cytosol | 2.4.2.8 | vil:CFK37_05745 | -
ATP:5-fluorodeoxyuridine 5'-phosphotransferase | Floxuridine + ATP <=> 5-Fluorodeoxyuridine monophosphate + ADP + H+ | cytosol | 2.7.1.21 | vil:CFK37_07780 | -
5-fluorouridine:phosphate alpha-D-ribosyltransferase | 5-FU + Ribose 1-phosphate => 5-Fluorouridine + Phosphate | cytosol | 2.4.2.3 | hals:D7D81_18025 | -
ATP:5-fluorouridine 5'-phosphotransferase | 5-Fluorouridine + ATP <=> 5-Fluorouridine monophosphate + ADP + H+ | cytosol | 2.7.1.48 | lao:AOX59_05800 | -